MapMan bin: Lipid metabolism > sphingolipid biosynthesis > serine C-palmitoyltransferase complex > catalytic subunit LCB2
Species: Zostera marina
Database: MapMan bin assignment (PLAZA 5.0)
Identifier: 5.4.1.2
Parent bin: Lipid metabolism > sphingolipid biosynthesis > serine C-palmitoyltransferase complex

Genes assigned to this bin (3):
- Zosma04g17030
- Zosma03g22200
- Zosma01g37210
